# Nitric-oxide synthase, endothelial (NADPH--cytochrome P450 reductase, emb-8, UniProt Q09590)

Organism: Caenorhabditis elegans
EC: 1.6.2.4
Copies in the complex: 2

## Regulation
Calcium activates (+) Nitric-oxide synthase, endothelial
Nitric-oxide synthase, endothelial activates (+) Nitric oxide